L-serine biosynthesis in Echeneis naucrates

Class: Amino-acid biosynthesis. Proteins placed by automatic annotation (unreviewed entries).

Sub-pathway: L-serine from 3-phospho-D-glycerate
Step 1 of 3: phosphoglycerate dehydrogenase (EC 1.1.1.95). Genes: phgdh (A0A665VHJ9)
  (2R)-3-phosphoglycerate + NAD(+) = 3-phosphooxypyruvate + NADH + H(+) [RHEA:12641]
Step 2 of 3: phosphoserine transaminase (EC 2.6.1.52). Genes: psat1 (A0A665WEP3)
  O-phospho-L-serine + 2-oxoglutarate = 3-phosphooxypyruvate + L-glutamate [RHEA:14329]
  4-(phosphooxy)-L-threonine + 2-oxoglutarate = (R)-3-hydroxy-2-oxo-4-phosphooxybutanoate + L-glutamate [RHEA:16573]
Step 3 of 3: phosphoserine phosphatase (EC 3.1.3.3). Genes: psph (A0A665VEG7)
  O-phospho-L-serine + H2O = L-serine + phosphate [RHEA:21208]
  O-phospho-D-serine + H2O = D-serine + phosphate [RHEA:24873]
Step 3 of 3: phosphoserine phosphatase (EC 3.1.3.3). Genes: psph (A0A665VEH2)
  O-phospho-D-serine + H2O = D-serine + phosphate [RHEA:24873]
  O-phospho-L-serine + H2O = L-serine + phosphate [RHEA:21208]
